Oxidoreductases: acting on NADH or NADPH (EC 1.6) in the metabolic network seed_Seed190304_1 of Fusobacterium nucleatum subsp. nucleatum (strain ATCC 25586 / DSM 15643 / BCRC 10681 / CIP 101130 / JCM 8532 / KCTC 2640 / LMG 13131 / VPI 4355)

- quinone reductase (rxn08976): NADH + H(+) + 2-demethylmenaquinone-8 => NAD(+) + 2-demethylmenaquinol-8 [cytoplasm]. Genes: peg.1664. EC 1.6.5.2
- NADH dehydrogenase (menaquinone-8 & 0 protons) (rxn08971): NADH + menaquinone-8 + H(+) => NAD(+) + menaquinol-8 [cytoplasm]. Genes: peg.1664. EC 1.6.5.3
- dihydronicotinamide adenine dinucleotide-coenzyme Q reductase (rxn08975): NADH + ubiquinone-8 + H(+) => ubiquinol-8 + NAD(+) [cytoplasm]. Genes: peg.1664. EC 1.6.5.9
